Alginate biosynthesis in Lysinibacillus sphaericus

Class: Glycan biosynthesis. Proteins placed by automatic annotation (unreviewed entries).

Other members. Genes: LS41612_19800 (A0A2S0K4U2), LYSIN_02858 (A0A2S5D4R9)
